# Protein biosynthesis > aminoacyl-tRNA synthetase activities > phenylalanine-tRNA ligase heterodimer > subunit alpha

Organism: Lotus japonicus
Source: MapMan bin assignment (PLAZA 5.0)

Genes assigned to this bin (2):
- Lj1g0020223
- Lj3g0013700

Identifier: 17.2.16.1
Parent bin: Protein biosynthesis > aminoacyl-tRNA synthetase activities > phenylalanine-tRNA ligase heterodimer
